Organism: Tetrapisispora phaffii CBS 4417. Proteins placed by automatic annotation (unreviewed entries).

Sub-pathway: sulfite from sulfate
Step 1 of 3: sulfate adenylyltransferase (EC 2.7.7.4). Genes: TPHA0A04730 (TPHA_0A04730, G8BNS0)
  sulfate + ATP + H(+) = adenosine 5'-phosphosulfate + diphosphate [RHEA:18133]
Step 2 of 3: adenylyl-sulfate kinase (EC 2.7.1.25). Genes: TPHA0C04100 (TPHA_0C04100, G8BQP8)
  adenosine 5'-phosphosulfate + ATP = 3'-phosphoadenylyl sulfate + ADP + H(+) [RHEA:24152]

Pathway: hydrogen sulfide biosynthesis (sulfur metabolism) in Tetrapisispora phaffii CBS 4417.
